A KEGG organism pathway
Organism: Chlamydomonas reinhardtii (Eukaryotes > Plants > Green algae > Chlorophyceae)
Genes are placed on KEGG's reference pathway by orthology. The organism may not use every step.
Only part of this genome's gene assignments is listed here.

Reactions
2-Aminoethylphosphonate => CMP-2-aminoethylphosphonate. CTP + 2-Aminoethylphosphonate <=> Diphosphate + CMP-2-aminoethylphosphonate (R04247, EC 2.7.7.14). Catalysed by ethanolamine-phosphate cytidylyltransferase: CHLRE_12g539000v5.
CMP-2-aminoethylphosphonate => Diacylglyceryl-2-aminoethylphosphonate. CMP-2-aminoethylphosphonate + 1,2-Diacyl-sn-glycerol <=> CMP + Diacylglyceryl-2-aminoethylphosphonate (R04920, EC 2.7.8.1). Catalysed by ethanolaminephosphotransferase: CHLRE_12g538450v5.

This pathway is Phosphonate and phosphinate metabolism - Chlamydomonas reinhardtii.
KEGG pathway cre00440
Class: Metabolism > Metabolism of other amino acids

Natural products containing carbon-phosphorous bonds, so-called C-P compounds, are derivatives of phosphonate and phosphinate with substitution of alkyl group for hydrogen of phosphorus-hydrogen bonds. C-P compounds have been found in many organisms, but only protists and bacteria, mostly Actinobacteria, have biosynthetic capacity. A common reaction in the biosynthetic pathway is C-P bond forming reaction from phosphoenolpyruvate (PEP) to phosphonopyruvate (PnPy) catalyzed by PEP phosphomutase. 2-Aminoethylphosphonate (AEP) is the most abundant C-P compound in the natural world. AEP derivatives include phosphonoprotein, phosphonoglycan, and phosphonolipid. Other known C-P compounds are bioactive substances used in medicine (antibiotics) and agriculture (herbicide) such as fosfomycin, FR-33289, rhizocticin, and bialaphos.
